Phospholipid metabolism in Malaciobacter molluscorum LMG 25693

Class: Lipid metabolism. Proteins placed by automatic annotation (unreviewed entries).

Member: acyl phosphate:glycerol-3-phosphate acyltransferase (EC 2.3.1.275). Genes: plsY (CPU12_03420, A0A2G1DK95)
  an acyl phosphate + sn-glycerol 3-phosphate = a 1-acyl-sn-glycero-3-phosphate + phosphate [RHEA:34075]
Member: phosphate acyltransferase (EC 2.3.1.274). Genes: plsX (CPU12_08390, A0A2G1DGY2)
  a fatty acyl-[ACP] + phosphate = an acyl phosphate + holo-[ACP] [RHEA:42292]
